UDP-alpha-D-glucuronate biosynthesis in Rhizobium skierniewicense

Class: Nucleotide-sugar biosynthesis. Proteins placed by automatic annotation (unreviewed entries).

Sub-pathway: UDP-alpha-D-glucuronate from UDP-alpha-D-glucose
Step 1 of 1: UDP-glucose 6-dehydrogenase (EC 1.1.1.22). Genes: GGQ73_004518 (A0A7W6G5G7)
  UDP-alpha-D-glucose + 2 NAD(+) + H2O = UDP-alpha-D-glucuronate + 2 NADH + 3 H(+) [RHEA:23596]
